A KEGG organism pathway
Organism: Lates calcarifer (barramundi perch) (Eukaryotes > Animals > Fishes > other Teleostei)
Projected from a reference pathway through KEGG orthologs, so not all of it need apply to this organism.

## Reaction sequence 1
1) D-Galactose <=> alpha-D-Galactose (R10619, EC 5.1.3.3). Catalysed by aldose 1-epimerase: 108880397, galm (108895347).
2) alpha-D-Galactose => alpha-D-Galactose 1-phosphate. ATP + alpha-D-Galactose <=> ADP + alpha-D-Galactose 1-phosphate (R01092, EC 2.7.1.6). Catalysed by galactokinase: galk1 (108876805).
3) alpha-D-Galactose 1-phosphate + UDP-glucose <=> UDP-alpha-D-galactose + D-Glucose 1-phosphate. UDP-glucose + alpha-D-Galactose 1-phosphate <=> D-Glucose 1-phosphate + UDP-alpha-D-galactose (R00955, EC 2.7.7.12). Catalysed by UDPglucose--hexose-1-phosphate uridylyltransferase: galt (108880304).
4) UDP-alpha-D-galactose <=> UDP-glucose. UDP-glucose <=> UDP-alpha-D-galactose (R00291, EC 5.1.3.2). Catalysed by UDP-glucose 4-epimerase: gale (108897973).

## Further reactions
- D-Galactose <=> Galactitol. D-Galactose + NADH + H+ <=> Galactitol + NAD+ (R01093, EC 1.1.1.21). Catalysed by aldehyde reductase: 108887379.
- D-Tagatose 6-phosphate <=> D-Tagatose 1,6-bisphosphate. D-Tagatose 6-phosphate + ATP <=> D-Tagatose 1,6-bisphosphate + ADP (R03236, EC 2.7.1.11). Catalysed by 6-phosphofructokinase 1: pfkla (108880468), pfkmb (108881444), pfkpa (108898303), pfkma (108876477), 108880954.
- D-Tagatose 6-phosphate <=> D-Tagatose 1,6-bisphosphate. CTP + D-Tagatose 6-phosphate <=> CDP + D-Tagatose 1,6-bisphosphate (R03237, EC 2.7.1.11). Catalysed by 6-phosphofructokinase 1: pfkla, pfkmb, pfkpa, pfkma, 108880954.
- D-Tagatose 6-phosphate <=> D-Tagatose 1,6-bisphosphate. UTP + D-Tagatose 6-phosphate <=> UDP + D-Tagatose 1,6-bisphosphate (R03238, EC 2.7.1.11). Catalysed by 6-phosphofructokinase 1: pfkla, pfkmb, pfkpa, pfkma, 108880954.
- D-Tagatose 6-phosphate <=> D-Tagatose 1,6-bisphosphate. ITP + D-Tagatose 6-phosphate <=> IDP + D-Tagatose 1,6-bisphosphate (R03239, EC 2.7.1.11). Catalysed by 6-phosphofructokinase 1: pfkla, pfkmb, pfkpa, pfkma, 108880954.
- D-Galactose <=> Galactitol. D-Galactose + NADPH + H+ <=> Galactitol + NADP+ (R01095, EC 1.1.1.21). Catalysed by aldehyde reductase: 108887379.
- UDP-alpha-D-galactose => Lactose. UDP-alpha-D-galactose + D-Glucose <=> UDP + Lactose (R00503, EC 2.4.1.22). Catalysed by beta-1,4-galactosyltransferase 1: 108879172, b4galt1l (108885296), 108900792; beta-1,4-galactosyltransferase 2: b4galt2 (108883305).
- Lactose => alpha-D-Glucose + D-Galactose. Lactose + H2O <=> alpha-D-Glucose + D-Galactose (R01678, EC 3.2.1.108, 3.2.1.23). Catalysed by lactase-phlorizin hydrolase: 108887081; beta-galactosidase: glb1 (108896517).
- alpha-D-Glucose <=> alpha-D-Glucose 6-phosphate. ATP + alpha-D-Glucose <=> ADP + alpha-D-Glucose 6-phosphate (R01786, EC 2.7.1.1, 2.7.1.2). Catalysed by hexokinase: 108880812, 108896045, 108876950, 108876951, hk2 (108878545); glucokinase: gck (108881204).
- alpha-D-Glucose 6-phosphate <=> alpha-D-Glucose. alpha-D-Glucose 6-phosphate + H2O <=> alpha-D-Glucose + Orthophosphate (R01788, EC 3.1.3.9). Catalysed by glucose-6-phosphatase: g6pc1a.2 (108885148), 108885149, 108888663, 108886652, 108886653, g6pc3 (108876681), 108897830, 108886648.
- alpha-D-Galactosyl-(1->3)-1D-myo-inositol <=> D-Galactose + myo-Inositol. alpha-D-Galactosyl-(1->3)-1D-myo-inositol + H2O <=> myo-Inositol + D-Galactose (R01194, EC 3.2.1.22). Catalysed by alpha-galactosidase: gla (108895375).
- Raffinose => Sucrose. Raffinose + H2O <=> D-Galactose + Sucrose (R01103, EC 3.2.1.22). Catalysed by alpha-galactosidase: gla.
- Sucrose => D-Glucose + D-Fructose. Sucrose + H2O <=> D-Fructose + D-Glucose (R00801, EC 3.2.1.20). Catalysed by maltase-glucoamylase: si (108886343); lysosomal alpha-glucosidase: gaa (108879632), 108894833, gaa2 (108887206); neutral alpha-glucosidase C: ganc (108876626).
- Melibiose => D-Galactose + D-Glucose. Melibiose + H2O <=> D-Galactose + D-Glucose (R01101, EC 3.2.1.22). Catalysed by alpha-galactosidase: gla.
- Stachyose => D-Galactose + Raffinose. Stachyose + H2O <=> Raffinose + D-Galactose (R03634, EC 3.2.1.22). Catalysed by alpha-galactosidase: gla.
- D-Gal alpha 1->6D-Gal alpha 1->6D-Glucose => Melibiose + D-Galactose. D-Gal alpha 1->6D-Gal alpha 1->6D-Glucose + H2O <=> D-Galactose + Melibiose (R05549, EC 3.2.1.22). Catalysed by alpha-galactosidase: gla.
- D-Glucose 1-phosphate <=> UDP-glucose. UTP + D-Glucose 1-phosphate <=> Diphosphate + UDP-glucose (R00289, EC 2.7.7.9). Catalysed by UTP--glucose-1-phosphate uridylyltransferase: 108877094, 108882539, ugp2b (108873225).
- D-Glucose 1-phosphate <=> alpha-D-Glucose 6-phosphate (R00959, EC 5.4.2.2). Catalysed by phosphoglucomutase: 108883822, pgm1 (108897106); phosphoglucomutase / phosphopentomutase: pgm2 (108896551).
- 3-beta-D-Galactosyl-sn-glycerol <=> Glycerol + D-Galactose. 3-beta-D-Galactosyl-sn-glycerol + H2O <=> D-Galactose + Glycerol (R01104, EC 3.2.1.22). Catalysed by alpha-galactosidase: gla.
- Epimelibiose <=> D-Mannose + D-Galactose. Epimelibiose + H2O <=> D-Mannose + D-Galactose (R01329, EC 3.2.1.22). Catalysed by alpha-galactosidase: gla.
- Melibiitol <=> D-Sorbitol + D-Galactose. Melibiitol + H2O <=> D-Sorbitol + D-Galactose (R02926, EC 3.2.1.22). Catalysed by alpha-galactosidase: gla.

## Compounds on the reference map, across all species
UDP-glucose; D-Glucose; UDP-alpha-D-galactose; D-Fructose 6-phosphate; Sucrose; D-Fructose; D-Glucose 1-phosphate; Glycerone phosphate; Glycerol; D-Glyceraldehyde 3-phosphate; D-Galactose; myo-Inositol; D-Mannose; Lactose; alpha-D-Glucose; alpha-D-Galactose 1-phosphate; Raffinose; D-Glyceraldehyde; alpha-D-Glucose 6-phosphate; D-Sorbitol; D-Tagatose; D-Galactonate; alpha-D-Galactose; D-Tagatose 6-phosphate; D-Galactose 6-phosphate; N-Acetyl-D-galactosamine; 2-Dehydro-3-deoxy-D-galactonate; alpha-D-Galactosyl-(1->3)-1D-myo-inositol; 2-Dehydro-3-deoxy-6-phospho-D-galactonate; Stachyose; Galactitol; D-Galactosamine; D-Galactono-1,5-lactone; D-Galactono-1,4-lactone; UDP-alpha-D-galactofuranose; D-Tagatose 1,6-bisphosphate; Lactose 6'-phosphate; Melibiitol; Epimelibiose; 3-beta-D-Galactosyl-sn-glycerol; Melibiose; D-Gal alpha 1->6D-Gal alpha 1->6D-Glucose; Galactan; Galactitol 1-phosphate; N-Acetyl-D-galactosamine 6-phosphate; D-Galactosamine 6-phosphate

Name of this pathway: Galactose metabolism - Lates calcarifer (barramundi perch)
KEGG pathway lcf00052
Class: Metabolism > Carbohydrate metabolism

## Modules complete in this genome
- Galactose degradation, Leloir pathway, galactose => alpha-D-glucose-1P (M00632)
- UDP-Gal biosynthesis, Gal => UDP-Gal (M00554)

## Related pathways
- Glycolysis / Gluconeogenesis; Pentose phosphate pathway; Pentose and glucuronate interconversions; Fructose and mannose metabolism; Amino sugar and nucleotide sugar metabolism
